Pathway: Selenocompound metabolism - Brevibacillus composti
KEGG pathway bcop00450
Organism: Brevibacillus composti (Prokaryotes > Bacteria > Bacilli > Brevibacillus)
Projected from a reference pathway through KEGG orthologs, so not all of it need apply to this organism.
Class: Metabolism > Metabolism of other amino acids

## Reactions
- L-Selenocysteine => L-Alanine + Hydrogen selenide. L-Selenocysteine + Reduced acceptor <=> Hydrogen selenide + L-Alanine + Acceptor (R03599, EC 4.4.1.16). Catalysed by cysteine desulfurase / selenocysteine lyase: JD108_04405.
- Selenate => Adenylyl selenate. ATP + Selenate <=> Diphosphate + Adenylyl selenate (R04929, EC 2.7.7.4). Catalysed by sulfate adenylyltransferase: sat (JD108_16320).
- L-Selenocysteine => L-Selenocystathionine. O-Phosphorylhomoserine + L-Selenocysteine <=> L-Selenocystathionine + Orthophosphate (R04944, EC 2.5.1.48). Catalysed by cystathionine gamma-synthase: JD108_08340.
- Selenohomocysteine => L-Selenomethionine. Selenohomocysteine + 5-Methyltetrahydropteroyltri-L-glutamate <=> L-Selenomethionine + Tetrahydropteroyltri-L-glutamate (R09365, EC 2.1.1.13). Catalysed by 5-methyltetrahydrofolate--homocysteine methyltransferase: metH (JD108_13680); methionine synthase / methylenetetrahydrofolate reductase (NADH): JD108_13675.
- L-Selenomethionine => Methaneselenol. L-Selenomethionine + H2O <=> Methaneselenol + Ammonia + 2-Oxobutanoate (R04770, EC 4.4.1.11). Catalysed by methionine-gamma-lyase: JD108_21125, JD108_10665.
- L-Selenomethionine => Selenomethionyl-tRNA(Met). ATP + L-Selenomethionine + tRNA(Met) <=> AMP + Diphosphate + Selenomethionyl-tRNA(Met) (R04773, EC 6.1.1.10). Catalysed by methionyl-tRNA synthetase: metG (JD108_00595).
- L-Selenocysteine => L-Selenocystathionine. O-Succinyl-L-homoserine + L-Selenocysteine <=> L-Selenocystathionine + Succinate (R04946, EC 2.5.1.48). Catalysed by cystathionine gamma-synthase: JD108_08340.
- Selenite => Hydrogen selenide. Hydrogen selenide + 3 NADP+ + 3 H2O <=> Selenite + 3 NADPH + 5 H+ (R03596, EC 1.8.1.9). Catalysed by thioredoxin reductase (NADPH): JD108_16935, trxB (JD108_19720), JD108_08670.
- Methylselenic acid => Methaneselenol. 2 NADPH + 2 H+ + Methylselenic acid <=> 2 NADP+ + 2 H2O + Methaneselenol (R09372, EC 1.8.1.9). Catalysed by thioredoxin reductase (NADPH): JD108_16935, trxB, JD108_08670.
